One subsystem of Path2Models BMID000000141580, a genome-scale metabolic model of Debaryomyces hansenii (strain ATCC 36239 / CBS 767 / JCM 1990 / NBRC 0083 / IGC 2968): 30 reactions and 34 genes.
The model assigns no subsystems; reactions are grouped by the KEGG pathway of their KEGG reaction, so a group may be only a fragment of its pathway. Arrows are two-way because the pipeline did not curate directions.

1. UDP-glucose 4-epimerase, EC 5.1.3.2
   UDP-D-glucose(2-) <=> UDP-alpha-D-galactose  (intracellular)
   Genes: GAL10 [DEHA2C02464g]
   KEGG R00291

2. UDP-glucose:alpha-D-galactose-1-phosphate uridylyltransferase, EC 2.7.7.12
   alpha-D-galactose 1-phosphate(2-) + UDP-D-glucose(2-) <=> alpha-D-glucose 1-phosphate(2-) + UDP-alpha-D-galactose  (intracellular)
   Genes: GAL7 [DEHA2C02376g]
   KEGG R00955

3. alpha-D-Glucose 1-phosphate 1,6-phosphomutase, EC 5.4.2.10, 5.4.2.2, 5.4.2.5, 5.4.2.6, 5.4.2.8
   alpha-D-glucose 6-phosphate(2-) <=> alpha-D-glucose 1-phosphate(2-)  (intracellular)
   Genes: PGM2 [DEHA2C05258g] or DEHA2F03036g
   KEGG R00959

4. UTP:alpha-D-glucose-1-phosphate uridylyltransferase, EC 2.7.7.9
   H(+) + diphosphate(3-) + UDP-D-glucose(2-) <=> H(+) + UTP (3-) + alpha-D-glucose 1-phosphate(2-)  (intracellular)
   Genes: UGP1 [DEHA2G22990g]
   KEGG R00289

5. UTP:N-acetyl-alpha-D-glucosamine-1-phosphate uridylyltransferase, EC 2.7.7.23
   H(+) + diphosphate(3-) + UDP-N-acetyl-alpha-D-glucosamine(2-) <=> H(+) + UTP (3-) + N-acetyl-alpha-D-glucosamine 1-phosphate(2-)  (intracellular)
   Genes: UAP1 [DEHA2G24354g]
   KEGG R00416

6. N-Acetyl-D-glucosamine 1-phosphate 1,6-phosphomutase, EC 5.4.2.3
   N-acetyl-D-glucosamine 6-phosphate <=> N-acetyl-alpha-D-glucosamine 1-phosphate(2-)  (intracellular)
   Genes: AGM1 [DEHA2D04972g]
   KEGG R08193

7. UTP:alpha-D-galactose-1-phosphate uridylyltransferase, EC 2.7.7.10
   H(+) + diphosphate(3-) + UDP-alpha-D-galactose <=> H(+) + UTP (3-) + alpha-D-galactose 1-phosphate(2-)  (intracellular)
   Genes: GAL7 [DEHA2C02376g]
   KEGG R00502

8. ATP:D-galactose 1-phosphotransferase, EC 2.7.1.6
   H(+) + alpha-D-galactose 1-phosphate(2-) + ADP <=> ATP + D-galactopyranose  (intracellular)
   Genes: GAL1 [DEHA2C02486g]
   KEGG R01092

9. N-Acetyl-D-glucosamine-6-phosphate amidohydrolase, EC 3.5.1.25
   H2O + N-acetyl-D-glucosamine 6-phosphate <=> acetate + 2-ammonio-2-deoxy-D-glucopyranose 6-phosphate(1-)  (intracellular)
   Genes: DAC1 [DEHA2F24574g] or GNA1 [DEHA2B05126g]
   KEGG R02059

10. Chitin amidohydrolase, EC 3.5.1.41
   H2O + chitin <=> acetate + chitosan  (intracellular)
   Genes: CDA2 [DEHA2C11836g]
   KEGG R02333

11. L-glutamine:D-fructose-6-phosphate isomerase (deaminating), EC 2.6.1.16
   L-glutamine zwitterion + beta-D-fructofuranose 6-phosphate(2-) <=> 2-ammonio-2-deoxy-D-glucopyranose 6-phosphate(1-) + L-glutamate  (intracellular)
   Genes: GFA1 [DEHA2G02222g] or NAG1 [DEHA2F24596g]
   KEGG R00768

12. D-glucosamine-6-phosphate aminohydrolase (ketol isomerizing), EC 3.5.99.6
   H2O + 2-ammonio-2-deoxy-D-glucopyranose 6-phosphate(1-) <=> NH4(+) + beta-D-fructofuranose 6-phosphate(2-)  (intracellular)
   Genes: NAG1 [DEHA2F24596g] or GFA1 [DEHA2G02222g]
   KEGG R00765

13. alpha-D-Glucose 6-phosphate ketol-isomerase, EC 5.3.1.9
   beta-D-fructofuranose 6-phosphate(2-) <=> alpha-D-glucose 6-phosphate(2-)  (intracellular)
   Genes: PGI1 [DEHA2F13156g]
   KEGG R02740

14. ATP:alpha-D-glucose 6-phosphotransferase, EC 2.7.1.1, 2.7.1.2
   H(+) + alpha-D-glucose 6-phosphate(2-) + ADP <=> ATP + alpha-D-glucose  (intracellular)
   Genes: GLK1 [DEHA2E06556g] or HXK2 [DEHA2F13992g] or HXK1 [DEHA2F24618g]
   KEGG R01786

15. Polyphosphate:D-glucose 6-phosphotransferase, EC 2.7.1.63
   an oligophosphate + alpha-D-glucose <=> an oligophosphate + alpha-D-glucose 6-phosphate(2-)  (intracellular)
   Genes: GLK1 [DEHA2E06556g] or HXK2 [DEHA2F13992g] or HXK1 [DEHA2F24618g]
   KEGG R02189

16. ATP:D-fructose 6-phosphotransferase, EC 2.7.1.1, 2.7.1.4
   H(+) + ADP + beta-D-fructofuranose 6-phosphate(2-) <=> beta-D-fructofuranose + ATP  (intracellular)
   Genes: GLK1 [DEHA2E06556g] or HXK2 [DEHA2F13992g] or HXK1 [DEHA2F24618g]
   KEGG R00760, R00867

17. D-mannose-6-phosphate aldose-ketose-isomerase, EC 5.3.1.8
   beta-D-fructofuranose 6-phosphate(2-) <=> D-mannopyranose 6-phosphate(2-)  (intracellular)
   Genes: PMI1 [DEHA2B09350g]
   KEGG R00772, R01819

18. ATP:D-mannose 6-phosphotransferase, EC 2.7.1.1, 2.7.1.7
   H(+) + D-mannopyranose 6-phosphate(2-) + ADP <=> D-mannopyranose + ATP  (intracellular)
   Genes: GLK1 [DEHA2E06556g] or HXK2 [DEHA2F13992g] or HXK1 [DEHA2F24618g]
   KEGG R01326

19. Protein-N(pai)-phosphohistidine:sugar N(pai)-phosphotransferase, EC 2.7.1.69
   2 H(+) + D-mannopyranose 6-phosphate(2-) + Protein histidine <=> D-mannopyranose + Protein N(pi)-phospho-L-histidine  (intracellular)
   Genes: GLK1 [DEHA2E06556g] or HXK2 [DEHA2F13992g] or HXK1 [DEHA2F24618g]
   KEGG R02630

20. D-mannose 6-phosphate 1,6-phosphomutase, EC 5.4.2.8
   alpha-D-mannose 1-phosphate(2-) <=> D-mannopyranose 6-phosphate(2-)  (intracellular)
   Genes: PMM1 [DEHA2C01518g]
   KEGG R01818

21. acetyl-CoA:D-glucosamine-6-phosphate N-acetyltransferase, EC 2.3.1.4
   H(+) + CoA + N-acetyl-D-glucosamine 6-phosphate <=> acetyl-CoA(4-) + 2-ammonio-2-deoxy-D-glucopyranose 6-phosphate(1-)  (intracellular)
   Genes: GNA1 [DEHA2B05126g] or DAC1 [DEHA2F24574g]
   KEGG R02058

22. ATP:D-glucosamine 6-phosphotransferase, EC 2.7.1.1, 2.7.1.59, 2.7.1.8
   H(+) + 2-ammonio-2-deoxy-D-glucopyranose 6-phosphate(1-) + ADP <=> ATP + 2-ammonio-2-deoxy-D-glucopyranose  (intracellular)
   Genes: GLK1 [DEHA2E06556g] or HXK2 [DEHA2F13992g] or HXK1 [DEHA2F24618g]
   KEGG R01961

23. NADH:ferricytochrome-b5 oxidoreductase, EC 1.6.2.2
   2 ferrocytochrome b5 + NAD(+) <=> NADH(2-) + 2 ferricytochrome b5  (intracellular)
   Genes: DEHA2A03014g or CBR1 [DEHA2C07238g] or MCR1 [DEHA2E08228g]
   KEGG R00100

24. chitobiose N-acetylglucosaminohydrolase, EC 3.2.1.52
   N,N'-diacetylchitobiose + H2O <=> 2 N-acetyl-D-glucosamine  (intracellular)
   Genes: NGS1 [DEHA2E18546g] or HEX1 [DEHA2F18920g]
   KEGG R00022, R06141

25. D-Mannitol:NAD+ 2-oxidoreductase, EC 3.2.1.14
   H2O + chitin <=> N-acetyl-D-glucosamine + chitin  (intracellular)
   Genes: CHT2 [DEHA2D00924g] or CHT3 [DEHA2G05984g] or CHT4 [DEHA2G08866g]
   KEGG R01206, R06081

26. [1,4-(N-Acetyl-beta-D-glucosaminyl)]n glycanohydrolase, EC 3.2.1.14
   H2O + chitin <=> N-acetyl-D-glucosaminide + chitin  (intracellular)
   Genes: CHT2 [DEHA2D00924g] or CHT3 [DEHA2G05984g] or CHT4 [DEHA2G08866g]
   KEGG R02334, R06082

27. UDP-N-acetyl-D-glucosamine:chitin 4-beta-N-acetylglucosaminyl-transferase, EC 2.4.1.16
   UDP + chitin <=> UDP-N-acetyl-alpha-D-glucosamine(2-) + chitin  (intracellular)
   Genes: CHS1 [DEHA2A04642g] or CHS8 [DEHA2A08822g] or CHS2 [DEHA2D03916g] or CHS3 [DEHA2E14586g]
   KEGG R02335, R06028

28. GTP:alpha-D-mannose-1-phosphate guanylyltransferase, EC 2.7.7.13
   H(+) + GTP + alpha-D-mannose 1-phosphate(2-) <=> diphosphate(3-) + GDP-alpha-D-mannose  (intracellular)
   Genes: PSA2 [DEHA2E15862g] or SRB1 [DEHA2F01056g]
   KEGG R00885

29. GDP:D-mannose-1-phosphate guanylyltransferase, EC 2.7.7.22
   H(+) + GDP-alpha-D-mannose + phosphate <=> H(+) + GDP(2-) + alpha-D-mannose 1-phosphate(2-)  (intracellular)
   Genes: PSA2 [DEHA2E15862g] or SRB1 [DEHA2F01056g]
   KEGG R00883

30. alpha-L-arabinan arabinofuranohydrolase, EC 3.2.1.55
   H2O + Arabinan <=> L-arabinopyranose + Arabinan  (intracellular)
   Genes: DEHA2B16258g
   KEGG R01762

Subsystem: Amino sugar and nucleotide sugar metabolism